Mureine biosynthesis in Kiritimatiella glycovorans L21-Fru-AB

Genome GCF_001017655.1 (Other_Bacteria); 10 of 11 orthologous groups present.

- MurA, UDP-N-acetylglucosamine enolpyruvyl transferase (COG0766; EC 2.5.1.7): L21SP4_RS09310 (WP_052882398.1, 426 aa)
  phosphoenolpyruvate + UDP-N-acetyl-alpha-D-glucosamine = UDP-N-acetyl-3-O-(1-carboxyvinyl)-alpha-D-glucosamine + phosphate
- MurB, UDP-N-acetylmuramate dehydrogenase (COG0812; 1.3.1.98): L21SP4_RS05650 (WP_160300697.1, 314 aa)
  UDP-N-acetyl-alpha-D-muramate + NADP(+) = UDP-N-acetyl-3-O-(1-carboxyvinyl)-alpha-D-glucosamine + NADPH + H(+)
- MurC, UDP-N-acetylmuramate-alanine ligase (COG0773; EC 6.3.2.8): L21SP4_RS05480 (WP_052881712.1, 446 aa), L21SP4_RS10360 (WP_052882586.1, 432 aa)
  UDP-N-acetyl-alpha-D-muramate + L-alanine + ATP = UDP-N-acetyl-alpha-D-muramoyl-L-alanine + ADP + phosphate + H(+)
- MurD, UDP-N-acetylmuramoylalanine-D-glutamate ligase (COG0771; EC 6.3.2.9): L21SP4_RS08620 (WP_052882269.1, 426 aa)
  UDP-N-acetyl-alpha-D-muramoyl-L-alanine + D-glutamate + ATP = UDP-N-acetyl-alpha-D-muramoyl-L-alanyl-D-glutamate + ADP + phosphate + H(+)
- MurE, UDP-N-acetylmuramyl tripeptide synthase (COG0769; EC 6.3.2.13): L21SP4_RS08635 (WP_052882272.1, 485 aa)
  UDP-N-acetyl-alpha-D-muramoyl-L-alanyl-D-glutamate + meso-2,6-diaminopimelate + ATP = UDP-N-acetyl-alpha-D-muramoyl-L-alanyl-gamma-D-glutamyl-meso-2,6-diaminopimelate + ADP + phosphate + H(+)
- MurF, UDP-N-acetylmuramyl pentapeptide synthase (COG0770; EC 6.3.2.10): L21SP4_RS08630 (WP_052882271.1, 452 aa)
  UDP-N-acetyl-alpha-D-muramoyl-L-alanyl-gamma-D-glutamyl-L-lysine + D-alanyl-D-alanine + ATP = UDP-N-acetyl-alpha-D-muramoyl-L-alanyl-gamma-D-glutamyl-L-lysyl-D-alanyl-D-alanine + ADP + phosphate + H(+)
- Rfe, UDP-N-acetylmuramyl pentapeptide phosphotransferase/UDP-N-acetylglucosamine-1-phosphate transferase (COG0472; EC 2.7.8.13): L21SP4_RS03015 (WP_052881271.1, 401 aa), L21SP4_RS08625 (WP_052882270.1, 381 aa)
  UDP-N-acetyl-alpha-D-muramoyl-L-alanyl-gamma-D-glutamyl-L-lysyl-D-alanyl-D-alanine + di-trans,octa-cis-undecaprenyl phosphate = Mur2Ac(oyl-L-Ala-gamma-D-Glu-L-Lys-D-Ala-D-Ala)-di-trans,octa-cis-undecaprenyl diphosphate + UMP
- MurG, UDP-N-acetylglucosamine:LPS N-acetylglucosamine transferase (COG0707; EC 2.4.1.227): L21SP4_RS05485 (WP_052881713.1, 364 aa)
  Mur2Ac(oyl-L-Ala-gamma-D-Glu-L-Lys-D-Ala-D-Ala)-di-trans,octa-cis-undecaprenyl diphosphate + UDP-N-acetyl-alpha-D-glucosamine = beta-D-GlcNAc-(1->4)-Mur2Ac(oyl-L-Ala-gamma-D-Glu-L-Lys-D-Ala-D-Ala)-di-trans,octa-cis-undecaprenyl diphosphate + UDP + H(+)
- DdlA, D-alanine-D-alanine ligase (COG1181; EC 6.3.2.4): L21SP4_RS02280 (WP_052881145.1, 334 aa)
  2 D-alanine + ATP = D-alanyl-D-alanine + ADP + phosphate + H(+)
- Alr, Alanine racemase (COG0787; EC 5.1.1.1): L21SP4_RS06140 (WP_082116574.1, 374 aa)
  L-alanine = D-alanine
Not found in this genome: MurI (COG0796)
